Organism: Gottschalkia acidurici 9a. Proteins placed by automatic annotation (unreviewed entries).

Member: 6-carboxytetrahydropterin synthase (EC 4.1.2.50). Genes: queD (Curi_c26030, K0B0P2)
  7,8-dihydroneopterin 3'-triphosphate + H2O = 6-carboxy-5,6,7,8-tetrahydropterin + triphosphate + acetaldehyde + 2 H(+) [RHEA:27966]
Member: 7-carboxy-7-deazaguanine synthase (EC 4.3.99.3). Genes: queE (Curi_c26020, K0B342)
  6-carboxy-5,6,7,8-tetrahydropterin + H(+) = 7-carboxy-7-carbaguanine + NH4(+) [RHEA:27974]
Member: 7-cyano-7-deazaguanine synthase (EC 6.3.4.20). Genes: queC (Curi_c26010, K0B4U8)
  7-carboxy-7-carbaguanine + NH4(+) + 2 ATP = 7-cyano-7-carbaguanine + 2 AMP + 2 diphosphate + 2 H(+) [RHEA:27982]

Pathway: 7-cyano-7-deazaguanine biosynthesis (purine metabolism) in Gottschalkia acidurici 9a.
